Organism: Rhodopirellula baltica SH 1, genome GCF_000196115.1 (Planctomycetota); 2 of 6 orthologous groups of one pathway present.

- PpsA, Phosphoenolpyruvate synthase/pyruvate phosphate dikinase (COG0574; EC 2.7.9.1;EC 2.7.9.2): RB_RS03885 (WP_164921479.1, 886 aa)
- SuhB, Archaeal fructose-1,6-bisphosphatase (COG0483; EC 3.1.3.11): RB_RS00920 (WP_164921300.1, 266 aa), RB_RS02810 (WP_164921412.1, 275 aa), RB_RS11515 (WP_011120572.1, 275 aa)
Not found in this genome: PckA (COG1866), PckG (COG1274), Fbp (COG0158), FbpC (COG3855)

Pathway or system: Gluconeogenesis.
